# Efferocytosis - Anarhichas minor (spotted wolffish)
KEGG pathway amir04148
Organism: Anarhichas minor (spotted wolffish) (Eukaryotes > Animals > Fishes > other Teleostei)
Genes are placed on KEGG's reference pathway by orthology. The organism may not use every step.
Only part of this genome's gene assignments is listed here.
Class: Cellular Processes > Transport and catabolism

Interactions and regulation (reference wiring, genes placed by orthology):
casp3a inhibits atp8a2 group (atp8a2, atp8a1, atp11b, atp11a, atp11c, 142962455 [ATP11]).
atp8a2 group binds tmem30b/142941693 [TMEM30]/142968166 [TMEM30].
atp8a2 group changes state to Phosphatidylserine.
ATP binds p2ry2.1.
UTP binds p2ry2.1.
Sphingosine 1-phosphate binds s1pr1.
s1pr1 activates nfatc1 group (nfatc1, nfatc3a, nfatc4, 142955197 [NFATC1]).
nfatc1 group induces expression of hif1aa/arnt.
hif1aa/arnt induces expression of epoa.
ano3/ano5a/ano5b changes state to Phosphatidylserine.
Phosphatidylserine binds mfge8b/142934309 [MFGE8].
mfge8b/142934309 [MFGE8] binds itgav.
itgav binds itgb3a/itgb5/142951894 [ITGB3].
itgb3a/itgb5/142951894 [ITGB3] binds ptk2aa.
axl binds elmo1.
jak2a/jak2b phosphorylates mapk3/mapk1.
mapk3/mapk1 activates cebpb.
cebpb induces expression of pparg.
pparg binds 142935346 [RXRA].
pparg induces expression of mfge8b/142934309 [MFGE8].
map2k1/map2k2a/map2k2b phosphorylates mapk3/mapk1.
mapk3/mapk1 indirectly induces expression of ptgs2b and atp2a2b group (atp2a2b, atp2a1, atp2a1l, atp2a3, 142949426 [ATP2A], 142964188 [ATP2A]).
ptgs2b indirectly activates Prostaglandin E2.
Prostaglandin E2 activates ptger4c.
ptger4c indirectly activates creb1b/142952575 [CREB1].
atp2a2b group indirectly inhibits camk2a group (camk2a, camk2d1, camk2d2, camk2b2, 142931676 [CAMK2], 142952019 [CAMK2], 142964650 [CAMK2]).
camk2a group phosphorylates mapk12b group (mapk12b, mapk11, mapk12a, mapk13, mapk14a, mapk14b, 142954476 [P38]).
mapk12b group phosphorylates mapkapk2a.
rab5ab group (rab5ab, rab5b, rab5c, 142964885 [RAB5A], 142951907 [RAB5C]) binds tgfbrap1 group (tgfbrap1, vps11, vps16, vps18, vps33a).
dusp4 group (dusp4, dusp8a, dusp5, dusp7, 142958508 [DUSP2S]) inhibits mapk3/mapk1.
vps11 group (vps11, vps16, vps18, vps33a, vps39, vps41) binds rab7a/142970689 [RAB7A].
lipf activates nr1h3 and ppardb/pparg.
nr1h3 induces expression of abca1b/142948361 [ABCA1].
pla2g15 activates ppardb/pparg.

Genes:
lipf (142933971): lysosomal acid lipase/cholesteryl ester hydrolase [K01052; EC 3.1.1.13]
arg2 (142968741): arginase [K01476; EC 3.5.3.1]
odc1 (142968357): ornithine decarboxylase [K01581; EC 4.1.1.17]
casp3a (142949677): caspase 3 [K02187; EC 3.4.22.56]
ptger4c (142956803): prostaglandin E receptor 4 [K04261]
p2ry2.1 (142959564): P2Y purinoceptor 2 [K04269]
s1pr1 (142935032): sphingosine 1-phosphate receptor 1 [K04288]
map2k1 (142948035): mitogen-activated protein kinase kinase 1 [K04368; EC 2.7.12.2]
map2k2a (142946423): mitogen-activated protein kinase kinase 2 [K04369; EC 2.7.12.2]
map2k2b (142956526): mitogen-activated protein kinase kinase 2 [K04369; EC 2.7.12.2]
mapk3 (142944995): mitogen-activated protein kinase 1/3 [K04371; EC 2.7.11.24]
mapk1 (142964328): mitogen-activated protein kinase 1/3 [K04371; EC 2.7.11.24]
casp7 (142951890): caspase 7 [K04397; EC 3.4.22.60]
crkl (142935335): C-crk adapter molecule crk [K04438]
crk (142958905): C-crk adapter molecule crk [K04438]
142960075: C-crk adapter molecule crk [K04438]
mapk12b (142931987): p38 MAP kinase [K04441; EC 2.7.11.24]
mapk11 (142931993): p38 MAP kinase [K04441; EC 2.7.11.24]
mapk12a (142947283): p38 MAP kinase [K04441; EC 2.7.11.24]
mapk13 (142950961): p38 MAP kinase [K04441; EC 2.7.11.24]
mapk14a (142953790): p38 MAP kinase [K04441; EC 2.7.11.24]
142954476: p38 MAP kinase [K04441; EC 2.7.11.24]
mapk14b (142954970): p38 MAP kinase [K04441; EC 2.7.11.24]
mapkapk2a (142970402): mitogen-activated protein kinase-activated protein kinase 2 [K04443; EC 2.7.11.1]
142955197: nuclear factor of activated T-cells, cytoplasmic 1 [K04446]
nfatc1 (142965447): nuclear factor of activated T-cells, cytoplasmic 1 [K04446]
jak2a (142947932): Janus kinase 2 [K04447; EC 2.7.10.2]
jak2b (142964657): Janus kinase 2 [K04447; EC 2.7.10.2]
dusp4 (142935400): dual specificity protein phosphatase [K04459; EC 3.1.3.16, 3.1.3.48]
dusp8a (142947314): dual specificity protein phosphatase [K04459; EC 3.1.3.16, 3.1.3.48]
dusp5 (142948386): dual specificity protein phosphatase [K04459; EC 3.1.3.16, 3.1.3.48]
142958508: dual specificity protein phosphatase [K04459; EC 3.1.3.16, 3.1.3.48]
dusp7 (142970652): dual specificity protein phosphatase [K04459; EC 3.1.3.16, 3.1.3.48]
ppardb (142953890): peroxisome proliferator-activated receptor delta [K04504]
142931676: calcium/calmodulin-dependent protein kinase (CaM kinase) II [K04515; EC 2.7.11.17]
camk2a (142941044): calcium/calmodulin-dependent protein kinase (CaM kinase) II [K04515; EC 2.7.11.17]
camk2d1 (142946104): calcium/calmodulin-dependent protein kinase (CaM kinase) II [K04515; EC 2.7.11.17]
camk2d2 (142948198): calcium/calmodulin-dependent protein kinase (CaM kinase) II [K04515; EC 2.7.11.17]
142952019: calcium/calmodulin-dependent protein kinase (CaM kinase) II [K04515; EC 2.7.11.17]
142964650: calcium/calmodulin-dependent protein kinase (CaM kinase) II [K04515; EC 2.7.11.17]
camk2b2 (142967569): calcium/calmodulin-dependent protein kinase (CaM kinase) II [K04515; EC 2.7.11.17]
sphk1 (142945313): sphingosine kinase [K04718; EC 2.7.1.91]
axl (142959596): AXL receptor tyrosine kinase [K05115; EC 2.7.10.1]
epoa (142945887): erythropoietin [K05437]
142948361: ATP-binding cassette, subfamily A (ABC1), member 1 [K05641]
abca1b (142964681): ATP-binding cassette, subfamily A (ABC1), member 1 [K05641]
ptk2aa (142964936): focal adhesion kinase 1 [K05725; EC 2.7.10.2]
atp2a2b (142935304): P-type Ca2+ transporter type 2A [K05853; EC 7.2.2.10]
atp2a1 (142945004): P-type Ca2+ transporter type 2A [K05853; EC 7.2.2.10]
142949426: P-type Ca2+ transporter type 2A [K05853; EC 7.2.2.10]
atp2a1l (142951844): P-type Ca2+ transporter type 2A [K05853; EC 7.2.2.10]
atp2a3 (142959831): P-type Ca2+ transporter type 2A [K05853; EC 7.2.2.10]
142964188: P-type Ca2+ transporter type 2A [K05853; EC 7.2.2.10]
creb1b (142938572): cyclic AMP-responsive element-binding protein 1 [K05870]
142952575: cyclic AMP-responsive element-binding protein 1 [K05870]
adam17a (142968540): disintegrin and metalloproteinase domain-containing protein 17 [K06059; EC 3.4.24.86]
pla2g15 (142965591): lysophospholipase III [K06129; EC 3.1.1.5]
itgav (142971649): integrin alpha V [K06487]
itgb3a (142944019): integrin beta 3 [K06493]
142951894: integrin beta 3 [K06493]
itgb5 (142970595): integrin beta 5 [K06588]
142946517: disintegrin and metalloproteinase domain-containing protein 10 [K06704; EC 3.4.24.81]
142947586: disintegrin and metalloproteinase domain-containing protein 10 [K06704; EC 3.4.24.81]
adam10a (142969878): disintegrin and metalloproteinase domain-containing protein 10 [K06704; EC 3.4.24.81]
142939199: disintegrin and metalloproteinase domain-containing protein 9 [K06834; EC 3.4.24.-]
ptpn11b (142950911): tyrosine-protein phosphatase non-receptor type 11 [K07293; EC 3.1.3.48]
ptpn11a (142970303): tyrosine-protein phosphatase non-receptor type 11 [K07293; EC 3.1.3.48]
142938493: MFS transporter, SP family, solute carrier family 2 (facilitated glucose transporter), member 1 [K07299]
slc2a1b (142955439): MFS transporter, SP family, solute carrier family 2 (facilitated glucose transporter), member 1 [K07299]
142939207: Ras-related protein Rab-14 [K07881]
rab14l (142945165): Ras-related protein Rab-14 [K07881]
rab5ab (142937965): Ras-related protein Rab-5A [K07887]
142964885: Ras-related protein Rab-5A [K07887]
rab5b (142970484): Ras-related protein Rab-5B [K07888]
rab5c (142943936): Ras-related protein Rab-5C [K07889]
142951907: Ras-related protein Rab-5C [K07889]
rab7a (142954585): Ras-related protein Rab-7A [K07897; EC 3.6.5.2]
142970689: Ras-related protein Rab-7A [K07897; EC 3.6.5.2]
calr (142946540): calreticulin [K08057]
calr3b (142956357): calreticulin [K08057]
hif1aa (142967965): hypoxia-inducible factor 1 alpha [K08268]
142935346: retinoid X receptor alpha [K08524]
pparg (142970558): peroxisome proliferator-activated receptor gamma [K08530]
nr1h3 (142934160): liver X receptor alpha [K08536]
cpt1a2b (142941518): carnitine O-palmitoyltransferase 1, liver isoform [K08765; EC 2.3.1.21]
cpt1ab (142947320): carnitine O-palmitoyltransferase 1, liver isoform [K08765; EC 2.3.1.21]
cpt1b (142947989): carnitine O-palmitoyltransferase 1, liver isoform [K08765; EC 2.3.1.21]
142951811: carnitine O-palmitoyltransferase 1, liver isoform [K08765; EC 2.3.1.21]
arnt (142969649): aryl hydrocarbon receptor nuclear translocator [K09097]
cebpb (142957065): CCAAT/enhancer binding protein (C/EBP), beta [K10048]
ch25hl2 (142948180): cholesterol 25-hydroxylase [K10223; EC 1.14.99.38]
ptgs2b (142946783): prostaglandin-endoperoxide synthase 2 [K11987; EC 1.14.99.1]
elmo1 (142964875): engulfment and cell motility protein 1 [K12366]
sgk1 (142942381): serum/glucocorticoid-regulated kinase 1 [K13302; EC 2.7.11.1]
142965359: serum/glucocorticoid-regulated kinase 1 [K13302; EC 2.7.11.1]
sgk2b (142969302): serum/glucocorticoid-regulated kinase 1 [K13302; EC 2.7.11.1]
atp8a2 (142937412): phospholipid-transporting ATPase [K14802; EC 7.6.2.1]
atp8a1 (142963213): phospholipid-transporting ATPase [K14802; EC 7.6.2.1]
pla2g6 (142943675): calcium-independent phospholipase A2 [K16343; EC 3.1.1.4]
thbs1b (142941603): thrombospondin 1 [K16857]
thbs1a (142968105): thrombospondin 1 [K16857]
142934309: lactadherin [K17253]
mfge8b (142947738): lactadherin [K17253]
nfatc3a (142969833): nuclear factor of activated T-cells, cytoplasmic 3 [K17333]
nfatc4 (142956571): nuclear factor of activated T-cells, cytoplasmic 4 [K17334]
ano5a (142947563): anoctamin-5 [K19480]
ano5b (142970121): anoctamin-5 [K19480]
ano3 (142947569): anoctamin-3 [K19498]
tgfbrap1 (142933595): vacuolar protein sorting-associated protein 3 [K20177]
vps11 (142960398): vacuolar protein sorting-associated protein 11 [K20179]
vps16 (142952900): vacuolar protein sorting-associated protein 16 [K20180]
vps18 (142941948): vacuolar protein sorting-associated protein 18 [K20181]
vps33a (142964374): vacuolar protein sorting-associated protein 33A [K20182]
vps39 (142968087): Vam6/Vps39-like protein vacuolar protein sorting-associated protein 39 [K20183]
vps41 (142937700): vacuolar protein sorting-associated protein 41 [K20184]
142934188: multiple epidermal growth factor-like domains protein 10/11 [K24068]
megf11 (142947891): multiple epidermal growth factor-like domains protein 10/11 [K24068]
atp11b (142946843): phospholipid-transporting ATPase [K26934; EC 7.6.2.1]
atp11a (142952676): phospholipid-transporting ATPase [K26934; EC 7.6.2.1]
atp11c (142962382): phospholipid-transporting ATPase [K26934; EC 7.6.2.1]
142962455: phospholipid-transporting ATPase [K26934; EC 7.6.2.1]
142941693: cell cycle control protein 50 [K26935]
142968166: cell cycle control protein 50 [K26935]
tmem30b (142968196): cell cycle control protein 50 [K26935]
